Phosphatidylethanolamine biosynthesis in Nitrosococcus halophilus Nc 4

Class: Phospholipid metabolism. Proteins placed by automatic annotation (unreviewed entries).

Sub-pathway: phosphatidylethanolamine from CDP-diacylglycerol
Step 2 of 2: phosphatidylserine decarboxylase (EC 4.1.1.65). Genes: psd (Nhal_0438, D5BVJ8)
  a 1,2-diacyl-sn-glycero-3-phospho-L-serine + H(+) = a 1,2-diacyl-sn-glycero-3-phosphoethanolamine + CO2 [RHEA:20828]
